Tryptophan metabolism - Neoarius graeffei (lesser salmon catfish)
KEGG pathway ngra00380
Organism: Neoarius graeffei (lesser salmon catfish) (Eukaryotes > Animals > Fishes > Siluriformes)
Derived from the reference map by orthology, which does not show that the pathway is active here.
Class: Metabolism > Amino acid metabolism

Tryptophan metabolism, tryptophan => kynurenine => 2-aminomuconate (module M00038, complete in this genome):
Step 1: L-Tryptophan => L-Formylkynurenine. L-Tryptophan + Oxygen <=> L-Formylkynurenine (R00678, EC 1.13.11.11, 1.13.11.52). Catalysed by tryptophan 2,3-dioxygenase: tdo2a (132890387), tdo2b (132899047); indoleamine 2,3-dioxygenase: ido1 (132892420).
Step 2: L-Formylkynurenine => L-Kynurenine. L-Formylkynurenine + H2O <=> Formate + L-Kynurenine (R01959, EC 3.5.1.9). Catalysed by arylformamidase: afmid (132898793).
Step 3: L-Kynurenine => 3-Hydroxy-L-kynurenine. L-Kynurenine + Oxygen + NADPH + H+ <=> 3-Hydroxy-L-kynurenine + NADP+ + H2O (R01960, EC 1.14.13.9). Catalysed by kynurenine 3-monooxygenase: 132888902, 132889594.
Step 4: 3-Hydroxy-L-kynurenine => 3-Hydroxyanthranilate. 3-Hydroxy-L-kynurenine + H2O <=> 3-Hydroxyanthranilate + L-Alanine (R02668, EC 3.7.1.3). Catalysed by kynureninase: kynu (132884828).
Step 5: 3-Hydroxyanthranilate => 2-Amino-3-carboxymuconate semialdehyde. 3-Hydroxyanthranilate + Oxygen <=> 2-Amino-3-carboxymuconate semialdehyde (R02665, EC 1.13.11.6). Catalysed by 3-hydroxyanthranilate 3,4-dioxygenase: haao (132889267).
Step 6: 2-Amino-3-carboxymuconate semialdehyde => 2-Aminomuconate semialdehyde. 2-Amino-3-carboxymuconate semialdehyde <=> 2-Aminomuconate semialdehyde + CO2 (R04323, EC 4.1.1.45). Catalysed by aminocarboxymuconate-semialdehyde decarboxylase: acmsd (132891159).
Step 7: 2-Aminomuconate semialdehyde => 2-Aminomuconate. 2-Aminomuconate semialdehyde + NAD+ + H2O <=> 2-Aminomuconate + H+ + NADH (R03889, EC 1.2.1.32). Catalysed by aminomuconate-semialdehyde dehydrogenase: aldh8a1 (132895965).

Melatonin biosynthesis, animals, tryptophan => serotonin => melatonin (module M00037, complete in this genome):
Step 1: L-Tryptophan => 5-Hydroxy-L-tryptophan. Tetrahydrobiopterin + L-Tryptophan + Oxygen <=> 5-Hydroxy-L-tryptophan + Dihydrobiopterin + H2O (R01814, EC 1.14.16.4). Catalysed by tryptophan 5-monooxygenase: tph1a (132873256), tph1b (132875089), tph2 (132887959).
Step 2: 5-Hydroxy-L-tryptophan => Serotonin. 5-Hydroxy-L-tryptophan <=> Serotonin + CO2 (R02701, EC 4.1.1.28). Catalysed by aromatic-L-amino-acid/L-tryptophan decarboxylase: ddc (132885869).
Step 3: Serotonin => N-Acetylserotonin. Acetyl-CoA + Serotonin <=> CoA + N-Acetylserotonin (R02911, EC 2.3.1.87). Catalysed by arylalkylamine N-acetyltransferase: aanat1 (132884318), aanat2 (132900095).
Step 4: N-Acetylserotonin => Melatonin. S-Adenosyl-L-methionine + N-Acetylserotonin <=> S-Adenosyl-L-homocysteine + Melatonin (R03130, EC 2.1.1.4). Catalysed by acetylserotonin O-methyltransferase: asmt (132891469), asmt2 (132894660).

Further reactions:
* L-Tryptophan => Tryptamine. L-Tryptophan <=> Tryptamine + CO2 (R00685, EC 4.1.1.105, 4.1.1.28). Catalysed by aromatic-L-amino-acid/L-tryptophan decarboxylase: ddc.
* 3-Hydroxyanthranilate => Cinnavalininate. 2 3-Hydroxyanthranilate + 4 Oxygen <=> Cinnavalininate + 2 Superoxide + 2 Hydrogen peroxide + 2 H+ (R02670, EC 1.11.1.6). Catalysed by catalase: cat (132881655).
* Indole-3-acetaldehyde => Indole-3-acetate. Indole-3-acetaldehyde + NAD+ + H2O <=> Indole-3-acetate + NADH + H+ (R02678, EC 1.2.1.3). Catalysed by aldehyde dehydrogenase (NAD+): aldh16a1 (132868993), 132872218, aldh3a2b (132895653), 132901476; aldehyde dehydrogenase family 9 member A1: aldh9a1b (132891253), aldh9a1a.1 (132893204); aldehyde dehydrogenase family 7 member A1: aldh7a1 (132873286).
* L-Tryptophan => Indolepyruvate. L-Tryptophan + H2O + Oxygen <=> Indolepyruvate + Ammonia + Hydrogen peroxide (R00677, EC 1.4.3.2). Catalysed by L-amino-acid oxidase: 132901438, 132901439, 132901440.
* L-Formylkynurenine => Formylanthranilate. L-Formylkynurenine + H2O <=> Formylanthranilate + L-Alanine (R03936, EC 3.7.1.3). Catalysed by kynureninase: kynu.
* Formylanthranilate => Anthranilate. Formylanthranilate + H2O <=> Formate + Anthranilate (R00988, EC 3.5.1.9). Catalysed by arylformamidase: afmid.
* L-Kynurenine => Anthranilate. L-Kynurenine + H2O <=> Anthranilate + L-Alanine (R00987, EC 3.7.1.3). Catalysed by kynureninase: kynu.
* L-Kynurenine => 4-(2-Aminophenyl)-2,4-dioxobutanoate. L-Kynurenine + 2-Oxoglutarate <=> 4-(2-Aminophenyl)-2,4-dioxobutanoate + L-Glutamate (R01956, EC 2.6.1.7). Catalysed by kynurenine---oxoglutarate transaminase / cysteine-S-conjugate beta-lyase / glutamine---phenylpyruvate transaminase: 132875513, 132885266; kynurenine/2-aminoadipate aminotransferase: aadat (132898255).
* 3-Hydroxy-L-kynurenine => 4-(2-Amino-3-hydroxyphenyl)-2,4-dioxobutanoate. 3-Hydroxy-L-kynurenine + 2-Oxoglutarate <=> 4-(2-Amino-3-hydroxyphenyl)-2,4-dioxobutanoate + L-Glutamate (R04171, EC 2.6.1.7). Catalysed by kynurenine---oxoglutarate transaminase / cysteine-S-conjugate beta-lyase / glutamine---phenylpyruvate transaminase: 132875513, 132885266; kynurenine/2-aminoadipate aminotransferase: aadat.
* 3-Hydroxykynurenamine => 4,8-Dihydroxyquinoline. 3-Hydroxykynurenamine + Oxygen <=> 4,8-Dihydroxyquinoline + Ammonia + Hydrogen peroxide (R04907, EC 1.4.3.4). Catalysed by monoamine oxidase: si:ch211-127i16.2 (132873353), maoa (132891820).
* 2-Oxoadipate => Glutaryl-CoA. 2-Oxoadipate + CoA + NAD+ <=> Glutaryl-CoA + CO2 + NADH + H+ (R01933, EC 1.2.1.-). Catalysed by dihydrolipoyl dehydrogenase: dldh (132881839); 2-oxoglutarate dehydrogenase E2 component (dihydrolipoamide succinyltransferase): dlst (132894598); 2-oxoadipate dehydrogenase E1 component: 132881718.
* Glutaryl-CoA => Crotonoyl-CoA. Glutaryl-CoA + Electron-transferring flavoprotein <=> Crotonoyl-CoA + Reduced electron-transferring flavoprotein + CO2 (R02488, EC 1.3.8.6). Catalysed by glutaryl-CoA dehydrogenase: gcdhb (132868577).
* Crotonoyl-CoA => (S)-3-Hydroxybutanoyl-CoA. (S)-3-Hydroxybutanoyl-CoA <=> Crotonoyl-CoA + H2O (R03026, EC 4.2.1.17). Catalysed by enoyl-CoA hydratase: echs1 (132888709); enoyl-CoA hydratase / 3-hydroxyacyl-CoA dehydrogenase / 3,2-trans-enoyl-CoA isomerase: ehhadh (132892078); enoyl-CoA hydratase / long-chain 3-hydroxyacyl-CoA dehydrogenase: hadhaa (132880885), hadhab (132894384).
* (S)-3-Hydroxybutanoyl-CoA => Acetoacetyl-CoA. (S)-3-Hydroxybutanoyl-CoA + NAD+ <=> Acetoacetyl-CoA + NADH + H+ (R01975, EC 1.1.1.35). Catalysed by 3-hydroxyacyl-CoA dehydrogenase: hadh (132889709); enoyl-CoA hydratase / 3-hydroxyacyl-CoA dehydrogenase / 3,2-trans-enoyl-CoA isomerase: ehhadh.
* Acetoacetyl-CoA => Acetyl-CoA. 2 Acetyl-CoA <=> CoA + Acetoacetyl-CoA (R00238, EC 2.3.1.9). Catalysed by acetyl-CoA C-acetyltransferase: acat1 (132873733), acat2 (132883873).
* 5-Hydroxy-L-tryptophan => 5-Hydroxy-N-formylkynurenine. 5-Hydroxy-L-tryptophan + Oxygen <=> 5-Hydroxy-N-formylkynurenine (R02702, EC 1.13.11.52). Catalysed by indoleamine 2,3-dioxygenase: ido1.
* 5-Hydroxy-N-formylkynurenine => 5-Hydroxykynurenine. 5-Hydroxy-N-formylkynurenine + H2O <=> 5-Hydroxykynurenine + Formate (R04911, EC 3.5.1.9). Catalysed by arylformamidase: afmid.
* 5-Hydroxykynurenine => 5-Hydroxykynurenamine. 5-Hydroxykynurenamine + CO2 <=> 5-Hydroxykynurenine (R04909, EC 4.1.1.28). Catalysed by aromatic-L-amino-acid/L-tryptophan decarboxylase: ddc.
* 5-Hydroxykynurenamine => 4,6-Dihydroxyquinoline. 5-Hydroxykynurenamine + H2O + Oxygen <=> 4,6-Dihydroxyquinoline + Ammonia + Hydrogen peroxide + H2O (R04908, EC 1.4.3.4). Catalysed by monoamine oxidase: si:ch211-127i16.2, maoa.
* Serotonin => 5-Hydroxyindoleacetaldehyde. Serotonin + H2O + Oxygen <=> 5-Hydroxyindoleacetaldehyde + Ammonia + Hydrogen peroxide (R02908, EC 1.4.3.4). Catalysed by monoamine oxidase: si:ch211-127i16.2, maoa.
* 5-Hydroxyindoleacetaldehyde => 5-Hydroxyindoleacetate. 5-Hydroxyindoleacetaldehyde + NAD+ + H2O <=> 5-Hydroxyindoleacetate + H+ + NADH (R04903, EC 1.2.1.3). Catalysed by aldehyde dehydrogenase (NAD+): aldh16a1, 132872218, aldh3a2b, 132901476; aldehyde dehydrogenase family 9 member A1: aldh9a1b, aldh9a1a.1; aldehyde dehydrogenase family 7 member A1: aldh7a1.
* 5-Hydroxyindoleacetate => 5-Methoxyindoleacetate. S-Adenosyl-L-methionine + 5-Hydroxyindoleacetate <=> S-Adenosyl-L-homocysteine + 5-Methoxyindoleacetate (R04905, EC 2.1.1.4). Catalysed by acetylserotonin O-methyltransferase: asmt, asmt2.
* 5-Hydroxyindoleacetaldehyde => 5-Hydroxyindoleacetate. 5-Hydroxyindoleacetaldehyde + Oxygen + H2O <=> 5-Hydroxyindoleacetate + Hydrogen peroxide (R04904, EC 1.2.3.1). Catalysed by aldehyde oxidase: 132874737, 132875273.
* Serotonin => Formyl-5-hydroxykynurenamine. Serotonin + Oxygen <=> Formyl-5-hydroxykynurenamine (R02909, EC 1.13.11.52). Catalysed by indoleamine 2,3-dioxygenase: ido1.
* Melatonin => Formyl-N-acetyl-5-methoxykynurenamine. Melatonin + Oxygen <=> Formyl-N-acetyl-5-methoxykynurenamine (R03628, EC 1.13.11.52). Catalysed by indoleamine 2,3-dioxygenase: ido1.
* Melatonin => 6-Hydroxymelatonin. Melatonin + [Reduced NADPH---hemoprotein reductase] + Oxygen <=> 6-Hydroxymelatonin + [Oxidized NADPH---hemoprotein reductase] + H2O (R03629, EC 1.14.14.1). Catalysed by cytochrome P450 family 1 subfamily B1: cyp1b1 (132888729).
* Tryptamine => Indole-3-acetaldehyde. Tryptamine + H2O + Oxygen <=> Indole-3-acetaldehyde + Ammonia + Hydrogen peroxide (R02173, EC 1.4.3.22, 1.4.3.4). Catalysed by monoamine oxidase: si:ch211-127i16.2, maoa; diamine oxidase: aoc1 (132886137).

Modules complete in this genome:
* Melatonin biosynthesis, animals, tryptophan => serotonin => melatonin (M00037)
* Tryptophan metabolism, tryptophan => kynurenine => 2-aminomuconate (M00038)
